EMBL GEMs Streptomyces olivaceus NRRL B 3009: 4 hydroxyphenylacetate catabolism
Organism: Streptomyces olivaceus NRRL B 3009
4 reactions and 3 genes.
The model file names no subsystems; reactions are grouped by the subsystem or pathway that their identifiers have in BiGG, VMH, KEGG or MetaCyc, so a group may be only a fragment of its pathway.

- H+ + Nicotinamide adenine dinucleotide - reduced + O2 + 4-Hydroxyphenylacetate → H2O + Nicotinamide adenine dinucleotide + 3-4-Dihydroxyphenylacetate in the cytosol. 4 hydroxyphenylacetate 3 monooxygenase nadh (EC 1.14.14.9), encoded by WP_043482806.1.
- O2 + 3-4-Dihydroxyphenylacetate → H+ + 2-Hydroxy-5-carboxymethylmuconate-Semialdehyde in the cytosol. 3 4 dihydroxyphenylacetate 2 3 dioxygenase (EC 1.13.11.15), no gene assigned.
- H2O + Nicotinamide adenine dinucleotide + 2-Hydroxy-5-carboxymethylmuconate-Semialdehyde → 2 H+ + Nicotinamide adenine dinucleotide - reduced + 5-Carboxymethyl-2-hydroxymuconate in the cytosol. 4 carboxy 2 hydroxymuconate 6 semialdehyde dehydrogenase (EC 1.2.1.60), encoded by WP_031029444.1.
- H+ + 5-Carboxy-2-oxohept-3-enedioate → CO2 + 2-Hydroxyhepta-2-4-dienedioate in the cytosol. 5 carboxy 2 oxohept 3 enedioate decarboxylation, encoded by WP_031034204.1.

Genes: WP_031029444.1, WP_043482806.1, WP_031034204.1